SRR22360831_bin.6 (ParkinsonLab/Chicken_microbiome): factor 430 biosynthesis
Organism: Candidatus Gallimonas intestinigallinarum
3 reactions and 1 gene.

1. S-Adenosyl-L-methionine:uroporphyrin-III C-methyltransferase, EC 2.1.1.107
   UroporphyrinogenIII + 2 S-Adenosyl-L-methionine <=> H+ + 2 S-Adenosyl-homocysteine + Precorrin 2  (cytosol)
   Genes: k141_59869_2072_3490

2. S-adenosyl-L-methionine:uroporphyrinogen-III C-methyltransferase, EC 2.1.1.107
   UroporphyrinogenIII + S-Adenosyl-L-methionine <=> H+ + S-Adenosyl-homocysteine + Precorrin 1  (cytosol)
   Genes: k141_59869_2072_3490

3. S-adenosyl-L-methionine:precorrin-1 C-methyltransferase, EC 2.1.1.107
   S-Adenosyl-L-methionine + Precorrin 1 <=> S-Adenosyl-homocysteine + Precorrin 2  (cytosol)
   Genes: k141_59869_2072_3490